Heme biosynthesis in Azoarcus KH32C

Genome GCF_000349945.1 (Betaproteobacteria); 11 of 14 orthologous groups present.

- GlnS, Glutamyl-tRNA synthetase (COG0008; EC 6.1.1.17): AZKH_RS03175 (WP_015434299.1, 577 aa), AZKH_RS03365 (WP_015434334.1, 306 aa), AZKH_RS10510 (WP_015435748.1, 465 aa)
- HemA, Glutamyl-tRNA reductase (COG0373; EC 1.2.1.70): AZKH_RS04345 (WP_015434524.1, 417 aa)
- HemL, Glutamate-1-semialdehyde aminotransferase (COG0001; EC 5.4.3.8): AZKH_RS18990 (WP_015437417.1, 426 aa)
- HemB, Delta-aminolevulinic acid dehydratase (porphobilinogen synthase) (COG0113; EC 4.2.1.24): AZKH_RS04900 (WP_041655924.1, 338 aa)
- HemC, Porphobilinogen deaminase (COG0181; EC 2.5.1.61): AZKH_RS04505 (WP_041655911.1, 315 aa)
- HemD, Uroporphyrinogen-III synthase (COG1587; EC 4.2.1.75): AZKH_RS04510 (WP_156822036.1, 256 aa)
- HemE, Uroporphyrinogen-III decarboxylase (COG0407; EC 4.1.1.37): AZKH_RS22705 (WP_015438153.1, 356 aa), AZKH_RS24055 (WP_015451905.1, 350 aa)
- HemF, Coproporphyrinogen III oxidase, oxygen-dependent (COG0408; EC 1.3.3.3): AZKH_RS04525 (WP_015434561.1, 309 aa)
- HemN, Coproporphyrinogen III oxidase, SAM-dependent (COG0635; EC 1.3.98.3): AZKH_RS15860 (WP_015436799.1, 463 aa), AZKH_RS22060 (WP_015438028.1, 408 aa)
- HemJ, Protoporphyrinogen oxidase HemJ (COG1981; EC 1.3.99.-): AZKH_RS19095 (WP_015437438.1, 136 aa)
- HemH, Protoheme ferro-lyase (ferrochelatase) (COG0276; EC 4.99.1.1): AZKH_RS15280 (WP_015436692.1, 365 aa)
Not found in this genome: FldA (COG0716), HemY (COG1232), CysG2 (COG1648)
